Protein glycosylation in Actinophytocola xinjiangensis

Class: Protein modification. Proteins placed by automatic annotation (unreviewed entries).

Other members. Genes: BLA60_13930 (A0A7Z1AZ06)
